Organism: Cryobacterium lyxosi. Proteins placed by automatic annotation (unreviewed entries).

Other members. Genes: lspA (E3T27_13870, A0A4R8ZD91)

Pathway: lipoprotein biosynthesis (signal peptide cleavage) (protein modification) in Cryobacterium lyxosi.
